Receptor: Pag.A01G004084.1.v3.1
Organism: Populus alba x Populus glandulosa

Ligands in cell-cell communication lists:
Pag.A05G000037.1.v3.1: listed by PlantPhoneDB; from orthologs
Pag.A05G001411.1.v3.1: listed by PlantPhoneDB; from orthologs
Pag.A05G001411.2.v3.1: listed by PlantPhoneDB; from orthologs
Pag.A05G001411.3.v3.1: listed by PlantPhoneDB; from orthologs